Pathway: Quorum sensing - Acidianus hospitalis
KEGG pathway aho02024
Organism: Acidianus hospitalis (Prokaryotes > Archaea > Thermoproteota > Acidianus)
Derived from the reference map by orthology, which does not show that the pathway is active here.
Class: Cellular Processes > Cellular community - prokaryotes

Quorum sensing (QS) is a regulatory system that allows bacteria to share information about cell density and adjust gene expression accordingly. All QS bacteria produce and release chemical signal molecules called autoinducers (AIs) that increase in concentration as a function of cell density. The most commonly studied AIs belong to one of the following three categories: acylated homoserine lactones, also referred to as AI-1, used by Gram-negative bacteria; peptide signals, used by Gram-positive bacteria; and AI-2, used by both Gram-negative and Gram-positive bacteria. QS can be divided into at least 4 steps: production of AIs by the bacterial cell; release of AIs, either actively or passively, into the surrounding environment; recognition of AIs by specific receptors; and leading to changes in gene regulation once they exceed a threshold concentration. The processes controlled by QS include virulence, competence, conjugation, antibiotic production, motility, sporulation, and biofilm formation.

Genes:
* Ahos_1350: anthranilate synthase component I [K01657; EC 4.1.3.27]
* Ahos_1349: glutamine amidotransferase of anthranilate synthase [K01658; EC 4.1.3.27]
* Ahos_0276: amino acid permease-associated region [K20265]
* Ahos_1269: AMP-dependent synthetase and ligase [K01897; EC 6.2.1.3]
* Ahos_0344: cellobiose binding protein [K02035]
* Ahos_0172: binding-protein-dependent transport, inner membrane component [K02033]
* Ahos_0342: ABC-type dipeptide/oligopeptide/nickel transport system, permease, DppB [K02033]
* Ahos_0173: oligopeptide transporter permease [K02034]
* Ahos_0337: ABC-type dipeptide/oligopeptide/nickel transport systems, permease, DppC [K02034]
* Ahos_0174: oligopeptide/dipeptide ABC transporter [K02031]
* Ahos_0341: oligopeptide/dipeptide ABC transporter, ATPase subunit [K02031]
* Ahos_0340: oligopeptide/dipeptide ABC transporter, ATPase subunit [K02032]
* Ahos_0175: oligopeptide/dipeptide ABC transporter [K02032]
* Ahos_0867: SecY protein [K03076]
* Ahos_1292: signal recognition particle-docking protein FtsY [K03110]
* Ahos_1423: GTP-binding signal recognition particle SRP54 G-domain protein [K03106; EC 3.6.5.4]
